Steroid degradation - Microlunatus elymi
KEGG pathway mik00984
Organism: Microlunatus elymi (Prokaryotes > Bacteria > Actinomycetota > Microlunatus)
Genes are placed on KEGG's reference pathway by orthology. The organism may not use every step.
Only part of this genome's gene assignments is listed here.
Class: Metabolism > Xenobiotics biodegradation and metabolism

Reactions
* 3-[(3aS,4S,5R,7aS)-5-Hydroxy-7a-methyl-1-oxooctahydro-1H-inden-4-yl]-3-oxopropanoyl-CoA => Acetyl-CoA + (3aS,4S,5R,7aS)-5-Hydroxy-7a-methyl-1-oxooctahydro-1H-indene-4-carboxyl-CoA. 3-[(3aS,4S,5R,7aS)-5-Hydroxy-7a-methyl-1-oxooctahydro-1H-inden-4-yl]-3-oxopropanoyl-CoA + CoA <=> (3aS,4S,5R,7aS)-5-Hydroxy-7a-methyl-1-oxooctahydro-1H-indene-4-carboxyl-CoA + Acetyl-CoA (R13479, EC 2.3.1.16). Catalysed by acetyl-CoA acyltransferase: FOE78_02385, FOE78_12590.
* 9-Carboxy-6-methyl-3,7-dioxononanoyl-CoA => Acetyl-CoA + 7-Carboxy-4-methyl-5-oxoheptanoyl-CoA. 9-Carboxy-6-methyl-3,7-dioxononanoyl-CoA + CoA <=> 7-Carboxy-4-methyl-5-oxoheptanoyl-CoA + Acetyl-CoA (R13483, EC 2.3.1.16). Catalysed by acetyl-CoA acyltransferase: FOE78_02385, FOE78_12590.
* 3,24-Dioxocholest-4-en-26-oyl-CoA => Propanoyl-CoA + 3-Oxochol-4-en-24-oyl-CoA. 3,24-Dioxocholest-4-en-26-oyl-CoA + CoA <=> 3-Oxochol-4-en-24-oyl-CoA + Propanoyl-CoA (R13467, EC 2.3.1.16). Catalysed by acetyl-CoA acyltransferase: FOE78_02385, FOE78_12590.
* 3,22-Dioxochol-4-en-24-oyl-CoA => Acetyl-CoA + 3-Oxopregnene-20-carboxyl-CoA. 3,22-Dioxochol-4-en-24-oyl-CoA + CoA <=> 3-Oxopregnene-20-carboxyl-CoA + Acetyl-CoA (R13471, EC 2.3.1.16). Catalysed by acetyl-CoA acyltransferase: FOE78_02385, FOE78_12590.
